L-arabinose degradation via L-ribulose in Pedobacter cryoconitis

Class: Carbohydrate degradation. Proteins placed by automatic annotation (unreviewed entries).

Sub-pathway: D-xylulose 5-phosphate from L-arabinose (bacterial route)
Step 1 of 3: L-arabinose isomerase (EC 5.3.1.4). Genes: araA (AY601_0609, A0A127V8K8)
  beta-L-arabinopyranose = L-ribulose [RHEA:14821]
Step 2 of 3: ribulokinase (EC 2.7.1.16). Genes: AY601_0612 (A0A127V857)
  L-ribulose + ATP = L-ribulose 5-phosphate + ADP + H(+) [RHEA:22072]
